Organism: Microbacterium pygmaeum. Proteins placed by automatic annotation (unreviewed entries).

Sub-pathway: L-tryptophan from chorismate
Step 2 of 5: anthranilate phosphoribosyltransferase (EC 2.4.2.18). Genes: trpD (SAMN04489810_2757, A0A1G8BDJ1)
  N-(5-phospho-beta-D-ribosyl)anthranilate + diphosphate = 5-phospho-alpha-D-ribose 1-diphosphate + anthranilate [RHEA:11768]
Step 4 of 5: indole-3-glycerol-phosphate synthase (EC 4.1.1.48). Genes: SAMN04489810_2616 (A0A1G8B698)
  1-(2-carboxyphenylamino)-1-deoxy-D-ribulose 5-phosphate + H(+) = (1S,2R)-1-C-(indol-3-yl)glycerol 3-phosphate + CO2 + H2O [RHEA:23476]
Step 5 of 5: tryptophan synthase (EC 4.2.1.20). Genes: trpA (SAMN04489810_2618, A0A1G8B6E5), trpB (SAMN04489810_2617, A0A1G8B6F7)
  (1S,2R)-1-C-(indol-3-yl)glycerol 3-phosphate + L-serine = D-glyceraldehyde 3-phosphate + L-tryptophan + H2O [RHEA:10532]

Pathway: L-tryptophan biosynthesis (amino-acid biosynthesis) in Microbacterium pygmaeum.
